Pathway: furosemide pharmacodynamics pathway
Species: Ictidomys tridecemlineatus
Database: Rat Genome Database Pathway Ontology annotations
Description: The pathway of furosemide-target interaction and of the biochemical or physiological responses to drug. The drug blocks the luminal sodium-potassium-chloride symporter in the thick ascending limb of the loop of Henle. Furosemide is used in the treatment of hypertension and edema.  Genetic variations can cause differences in the response of the organism to the drug.
Identifier: PW:0002016
Parent terms: is a furosemide drug pathway
Evidence codes: ISO sequence orthology

Genes annotated directly: ISO from SMPDB (33):
- Aqp1 (aquaporin 1 (Colton blood group))
- Slc12a6 (solute carrier family 12 member 6)
- Aqp2 (aquaporin 2)
- Scnn1d (sodium channel epithelial 1 subunit delta)
- Slc7a7 (solute carrier family 7 member 7)
- Scnn1b (sodium channel epithelial 1 subunit beta)
- Slc3a1 (solute carrier family 3 member 1)
- Slc7a9 (solute carrier family 7 member 9)
- Slc7a8 (solute carrier family 7 member 8)
- Atp1b3 (ATPase Na+/K+ transporting subunit beta 3)
- Slc12a3 (solute carrier family 12 member 3)
- Slc22a6 (solute carrier family 22 member 6)
- Atp1a3 (ATPase Na+/K+ transporting subunit alpha 3)
- Atp1b1 (ATPase Na+/K+ transporting subunit beta 1)
- Slc14a2 (solute carrier family 14 member 2)
- Slc1a1 (solute carrier family 1 member 1)
- Slc7a5 (solute carrier family 7 member 5)
- Slc38a4 (solute carrier family 38 member 4)
- Atp1a1 (ATPase Na+/K+ transporting subunit alpha 1)
- Atp1b4 (ATPase Na+/K+ transporting family member beta 4)
- Aqp3 (aquaporin 3 (Gill blood group))
- Atp1b2 (ATPase Na+/K+ transporting subunit beta 2)
- Slc7a6 (solute carrier family 7 member 6)
- Slc6a20 (solute carrier family 6 member 20)
- Fxyd2 (FXYD domain containing ion transport regulator 2)
- Scnn1a (sodium channel epithelial 1 subunit alpha)
- Slc22a2 (solute carrier family 22 member 2)
- LOC101966570 (sodium/potassium-transporting ATPase subunit alpha-2)
- Slc12a1 (solute carrier family 12 member 1)
- Slc3a2 (solute carrier family 3 member 2)
- LOC101966280 (sodium/potassium-transporting ATPase subunit alpha-4)
- Scnn1g (sodium channel epithelial 1 subunit gamma)
- Nr3c2 (nuclear receptor subfamily 3 group C member 2)
